L-arginine biosynthesis in Kumtagia ephedrae

Class: Amino-acid biosynthesis. Proteins placed by automatic annotation (unreviewed entries).

Sub-pathway: N(2)-acetyl-L-ornithine from L-glutamate
Step 1 of 4: amino-acid N-acetyltransferase (EC 2.3.1.1); glutamate N-acetyltransferase (EC 2.3.1.35). Genes: argJ (C7I84_28215, A0A2P7RKR0)
  L-glutamate + acetyl-CoA = N-acetyl-L-glutamate + CoA + H(+) [RHEA:24292]
  N(2)-acetyl-L-ornithine + L-glutamate = N-acetyl-L-glutamate + L-ornithine [RHEA:15349]
Step 2 of 4: acetylglutamate kinase (EC 2.7.2.8). Genes: argB (C7I84_14815, A0A2P7S8C9)
  N-acetyl-L-glutamate + ATP = N-acetyl-L-glutamyl 5-phosphate + ADP [RHEA:14629]
Step 3 of 4: N-acetyl-gamma-glutamyl-phosphate reductase (EC 1.2.1.38). Genes: argC (C7I84_00870, A0A2P7ST92)
  N-acetyl-L-glutamate 5-semialdehyde + phosphate + NADP(+) = N-acetyl-L-glutamyl 5-phosphate + NADPH + H(+) [RHEA:21588]
Step 4 of 4: acetylornithine transaminase (EC 2.6.1.11). Genes: argD (C7I84_23795, A0A2P7RXA2)
  N(2)-acetyl-L-ornithine + 2-oxoglutarate = N-acetyl-L-glutamate 5-semialdehyde + L-glutamate [RHEA:18049]

Sub-pathway: carbamoyl phosphate from bicarbonate
Step 1 of 1: carbamoyl-phosphate synthase (glutamine-hydrolyzing) (EC 6.3.5.5). Genes: carA (C7I84_10995, A0A2P7SDD2)
  hydrogencarbonate + L-glutamine + 2 ATP + H2O = carbamoyl phosphate + L-glutamate + 2 ADP + phosphate + 2 H(+) [RHEA:18633]
  L-glutamine + H2O = L-glutamate + NH4(+) [RHEA:15889]
Step 1 of 1: carbamoyl-phosphate synthase (glutamine-hydrolyzing) (EC 6.3.5.5); carbamoyl-phosphate synthase (ammonia) (EC 6.3.4.16). Genes: carB (C7I84_10925, A0A2P7SDC1)
  hydrogencarbonate + L-glutamine + 2 ATP + H2O = carbamoyl phosphate + L-glutamate + 2 ADP + phosphate + 2 H(+) [RHEA:18633]
  hydrogencarbonate + NH4(+) + 2 ATP = carbamoyl phosphate + 2 ADP + phosphate + 2 H(+) [RHEA:18029]

Sub-pathway: L-arginine from L-ornithine and carbamoyl phosphate
Step 2 of 3: argininosuccinate synthase (EC 6.3.4.5). Genes: argG (C7I84_25645, A0A2P7RSG4)
  L-citrulline + L-aspartate + ATP = 2-(N(omega)-L-arginino)succinate + AMP + diphosphate + H(+) [RHEA:10932]
Step 3 of 3: argininosuccinate lyase (EC 4.3.2.1). Genes: argH (C7I84_28425, A0A2P7RJZ4)
  2-(N(omega)-L-arginino)succinate = fumarate + L-arginine [RHEA:24020]
